Organism: Ascobolus immersus RN42. Proteins placed by automatic annotation (unreviewed entries).

Sub-pathway: D-glyceraldehyde 3-phosphate and acetaldehyde from 2-deoxy-alpha-D-ribose 1-phosphate
Step 2 of 2: deoxyribose-phosphate aldolase (EC 4.1.2.4). Genes: BJ508DRAFT_417559 (A0A3N4HRQ3)
  2-deoxy-D-ribose 5-phosphate = D-glyceraldehyde 3-phosphate + acetaldehyde [RHEA:12821]

Pathway: 2-deoxy-D-ribose 1-phosphate degradation (carbohydrate degradation) in Ascobolus immersus RN42.
